Myo-inositol biosynthesis in Certhia familiaris

Class: Polyol metabolism. Proteins placed by automatic annotation (unreviewed entries).

Sub-pathway: myo-inositol from D-glucose 6-phosphate
Step 1 of 2: inositol-3-phosphate synthase (EC 5.5.1.4). Genes: Isyna1a (CERFAM_R14027, A0A851SJM9)
  D-glucose 6-phosphate = 1D-myo-inositol 3-phosphate [RHEA:10716]
Step 2 of 2: inositol-phosphate phosphatase (EC 3.1.3.25). Genes: Impa2 (CERFAM_R02798, A0A851RLZ0)
  a myo-inositol phosphate + H2O = myo-inositol + phosphate [RHEA:24056]

Not placed at a step:
Other members. Genes: Impa1 (CERFAM_R08553, A0A851S4H4)
